1-deoxy-D-xylulose 5-phosphate biosynthesis in Corynebacterium poyangense

Class: Metabolic intermediate biosynthesis. Proteins placed by automatic annotation (unreviewed entries).

Sub-pathway: 1-deoxy-D-xylulose 5-phosphate from D-glyceraldehyde 3-phosphate and pyruvate
Step 1 of 1: 1-deoxy-D-xylulose-5-phosphate synthase (EC 2.2.1.7). Genes: dxs (GP475_06655, A0A7H0SP75)
  D-glyceraldehyde 3-phosphate + pyruvate + H(+) = 1-deoxy-D-xylulose 5-phosphate + CO2 [RHEA:12605]
